A KEGG organism pathway
Organism: Artibeus jamaicensis (Jamaican fruit-eating bat) (Eukaryotes > Animals > Mammals > Chiroptera) (part 1 of 2)
Derived from the reference map by orthology, which does not show that the pathway is active here.

Interactions and regulation (reference wiring, genes placed by orthology)
- Key: -> activation, -| inhibition, => induced expression, =| repressed expression, --- binding, -+- dissociation, ..> indirect effect, -/- lost interaction, ... state change.
- Testosterone -> AR/119039057 [AR]/119039060 [AR]
- Dihydrotestosterone -> AR/119039057 [AR]/119039060 [AR]
- the complex of AR/119039057 [AR]/119039060 [AR] + HSP90AA1 group (HSP90AA1, HSP90AB1, HSP90B1, 119041136 [HSP90A], 119046156 [HSP90A], 119047665 [HSP90A], 119061428 [HSP90A]) -> AR/119039057 [AR]/119039060 [AR]
- Progesterone/Flutamide/Estradiol-17beta -> AR/119039057 [AR]/119039060 [AR]
- Cholesterol --- SHH
- SHH -| PTCH1
- PTCH1 -| SMO
- SMO -> SUFU
- SUFU -/- GLI1/GLI2/GLI3
- GLI1/GLI2/GLI3 => BMP2/BMP4; GLI1; WNT1 group (WNT1, WNT2B, WNT2, WNT3A, WNT3, WNT4, WNT5B, WNT5A, WNT6, WNT7B, WNT7A, WNT8A, WNT8B, WNT9A, WNT9B, WNT10B, WNT10A, WNT11, WNT16, 119045529 [WNT7]); HHIP; PTCH1/PTCH2
- JAG1/JAG2 -> NOTCH1 group (NOTCH1, NOTCH2, NOTCH3, NOTCH4, 119053744 [NOTCH4])
- NOTCH1 group => ERBB2; HES1/HES5; HEY1/HEY2/HEYL; FLT4
- DLL1/DLL3/DLL4 -> NOTCH1 group
- Fumarate -| EGLN2/EGLN1/EGLN3
- EGLN2/EGLN1/EGLN3 -/- HIF1A/EPAS1
- HIF1A/EPAS1 => SLC2A1; VEGFA group (VEGFA, VEGFB, PGF, VEGFC, VEGFD); PDGFB; TGFB1/TGFB2/TGFB3; TGFA
- HIF1A/EPAS1 --- ARNT/119063086 [ARNT2]; CREBBP/EP300
- the complex of ELOB + ELOC + VHL/119038335 [VHL]/119041442 [VHL] + CUL2 + RBX1 -/- HIF1A/EPAS1
- Acrolein -| KEAP1
- KEAP1 -| NFE2L2
- NFE2L2 => HMOX1; NQO1; MGST2 group (MGST2, MGST1, GSTM4, GSTM3, GSTO1, GSTA4, MGST3, GSTP1, 119038198 [GST], 119038509 [GST], 119039311 [GST], 119041343 [GST], 119041344 [GST], 119042872 [GST], 119043286 [GST], 119044181 [GST], 119054553 [GST], 119055852 [GST], 119059001 [GST], 119059190 [GST], 119059191 [GST], 119059193 [GST], 119059228 [GST], 119059627 [GST], 119059743 [GST], 119059745 [GST], 119059996 [GST], 119062912 [GST], 119041910 [GSTP]); TXNRD2/TXNRD3/TXNRD1
- 4-Hydroxynonenal -| KEAP1
- Superoxide -| KEAP1
- Hydrogen peroxide -| KEAP1
- Hydroperoxyl radical -| KEAP1
- Hydroxyl radical -| KEAP1
- FASLG -> FAS
- FAS -> FADD
- FADD -> CASP8
- CASP8 -> BID
- BID ..> 119035254 [CYC]/119035643 [CYC]/119045636 [CYC]
- 119035254 [CYC]/119035643 [CYC]/119045636 [CYC] -> CASP9
- 119035254 [CYC]/119035643 [CYC]/119045636 [CYC] --- APAF1
- CASP9 -> CASP3/CASP7/119055055 [CASP7]
- TGFB1/TGFB2/TGFB3 -> the complex of TGFBR1 + TGFBR2
- the complex of TGFBR1 + TGFBR2 -/- SMAD2/SMAD3
- SMAD2/SMAD3 --- SMAD4
- CASP3 -> DCC
- DCC -/- the complex of CASP9 + APPL1
- the complex of CASP9 + APPL1 -/- CASP3
- KIF7 --- SUFU
- Nitric oxide -| KEAP1
- BCL2L1 -| BAX; BAK1
- BAK1 -> 119035254 [CYC]/119035643 [CYC]/119045636 [CYC]
- BAX -> 119035254 [CYC]/119035643 [CYC]/119045636 [CYC]
- PMAIP1 -| BCL2
- BCL2 -| BAX
- BAD -| BCL2
- BBC3 -| BCL2
- BCL2L11 -| BCL2
- MECOM -> the complex of CTBP1/CTBP2 + HDAC2/HDAC1
- WNT1 group -> the complex of FZD1 group (FZD1, FZD7, FZD2, FZD3, FZD4, FZD8, FZD5, FZD6, FZD9, FZD10) + LRP5/LRP6
- the complex of FZD1 group + LRP5/LRP6 -> DVL2/DVL1/DVL3
- DVL2/DVL1/DVL3 -| GSK3B
- GSK3B -/- CTNNB1
- CTNNB1 -> TCF7 group (TCF7, TCF7L1, TCF7L2, LEF1)
- TCF7 group => BIRC5; MYC; CCND1
- F2 -> F2R group (F2R, F2RL3, LPAR1, LPAR2, LPAR3, LPAR4, LPAR5, LPAR6, AGTR1); CXCR4
- AGT -> F2R group; CXCR4
- FRAT1/119044524 [FRAT2] --- DVL2/DVL1/DVL3
- RUNX1/MECOM -> the complex of CTBP1/CTBP2 + HDAC2/HDAC1
- Prostaglandin E2 -> GIPC1 group (GIPC1, PTGER1, PTGER2, PTGER3, PTGER4)
- CXCL12 -> CXCR4
- 1-Acyl-sn-glycerol 3-phosphate -> F2R group; CXCR4
- MDM2 -| TP53/119059042 [TP53]
- TP53/119059042 [TP53] -/- CDKN1A; GADD45B/GADD45A/GADD45G; BAK1; POLK; BAX; DDB2
- CDKN1A -| the complex of CCND1/CCND2/CCND3 + CDK4/CDK6
- the complex of CCND1/CCND2/CCND3 + CDK4/CDK6 phosphorylates RB1
- RB1 -+- E2F1/E2F2/E2F3
- COL4A2 group (COL4A2, COL4A1, COL4A4, COL4A3, COL4A5, LAMA1, LAMA2, LAMA3, LAMA5, LAMA4, LAMB1, LAMB2, LAMB3, LAMB4, LAMC1, LAMC2, LAMC3, FN1) -> the complex of ITGB1 + ITGA2 group (ITGA2, ITGA2B, ITGA3, ITGA6, ITGAV)
- the complex of ITGB1 + ITGA2 group -> PTK2
- PTK2 -> PIK3CA group (PIK3CA, PIK3CB, PIK3CD, PIK3R2, PIK3R3, PIK3R1)
- PIK3CA group -> Phosphatidylinositol-3,4,5-trisphosphate
- Phosphatidylinositol-3,4,5-trisphosphate -> AKT2/AKT3/AKT1
- AKT2/AKT3/AKT1 -| GSK3B; CASP9; BAD; FOXO1; CDKN1B; CDKN1A (phosphorylation)
- AKT2/AKT3/AKT1 -> CHUK/IKBKB/IKBKG; MTOR; MDM2 (phosphorylation)
- CHUK/IKBKB/IKBKG phosphorylates NFKBIA
- NFKBIA -+- NFKB1/NFKB2/RELA
- NFKB1/NFKB2/RELA => PTGS2; NOS2; BCL2; BIRC3 group (BIRC3, BIRC2, XIAP, BIRC7); BCL2L1; TRAF1 group (TRAF1, TRAF2, TRAF3, TRAF4, TRAF5, TRAF6); CCND1
- MTOR -> RPS6KB2/RPS6KB1 (phosphorylation)
- BAD -| BCL2L1
- F2 -> BDKRB1 group (BDKRB1, BDKRB2, EDNRA, EDNRB)
- BDKRB1 group -> GNAQ/GNA11
- GNAQ/GNA11 -> PLCB3 group (PLCB3, PLCB4, PLCB1, PLCB2)
- PLCB3 group -> D-myo-Inositol 1,4,5-trisphosphate; Diacylglycerol; Calcium cation
- Calcium cation -> RASGRP1 group (RASGRP1, RASGRP2, RASGRP3, RASGRP4)
- RASGRP1 group -> KRAS/HRAS/NRAS
- KRAS/HRAS/NRAS -> ARAF/BRAF/RAF1; PIK3CA group; RASSF1; RALGDS
- ARAF/BRAF/RAF1 -> MAP2K1/MAP2K2 (phosphorylation)
- MAP2K1/MAP2K2 -> MAPK3/MAPK1 (phosphorylation)
- MAPK3/MAPK1 -> JUN; FOS; MYC; ETS1; RPS6KA5 (phosphorylation)
- MYC => VEGFA group; CXCL8/119052819 [IL8]; MMP1/MMP2/MMP9; CCND1; CDK4
- FOS => VEGFA group; CXCL8/119052819 [IL8]; MMP1/MMP2/MMP9; CCND1; CDK4
- JUN => VEGFA group; CXCL8/119052819 [IL8]; MMP1/MMP2/MMP9; CCND1; CDK4
- RPS6KA5 => MYC
- ETS1 => VEGFA group; MMP1/MMP2/MMP9; CXCL8/119052819 [IL8]; CCND1; CDK4
- RASSF1 -/- STK4; CCND1
- RALGDS -> RALA/RALB/119059209 [RALA]; RAC1 group (RAC1, RAC2, RAC3, RHOA, 119051762 [RAC1], 119047326 [RHOA], 119059816 [RHOA])
- RAC1 group ..> MAPK9/MAPK8/MAPK10
- RALA/RALB/119059209 [RALA] -> RALBP1; PLD2/PLD1/119039312 [PLD1_2]
- PLD2/PLD1/119039312 [PLD1_2] -> Phosphatidate
- RALBP1 -| CDC42 group (CDC42, RAC1, RAC2, RAC3, 119051762 [RAC1])
- Diacylglycerol -> PRKCA/PRKCB/PRKCG; RASGRP1 group
- 119047624 [KNG]/128626265 [KNG] -> BDKRB1 group
- EDN1 -> BDKRB1 group
- BCR/ABL1 -> STAT5B/119052172 [STAT5A]; GRB2
- BCR/ABL1 -> the complex of CRKL/CRK + CBL (phosphorylation)
- the complex of CRKL/CRK + CBL -> PIK3CA group
- STAT5B/119052172 [STAT5A] => BCL2L1; PIM1/PIM2
- GRB2 -> SOS1/SOS2
- SOS1/SOS2 -> KRAS/HRAS/NRAS
- PTEN -/- Phosphatidylinositol-3,4,5-trisphosphate
- NKX3-1 -/- AKT2/AKT3/AKT1
- TERT -> DNA
- the complex of MYC + MAX -| ZBTB17
- the complex of MYC + MAX => CKS1B/CKS2/119039077 [CKS1]
- ZBTB17 => CDKN2B
- CDKN2B -| the complex of CCND1/CCND2/CCND3 + CDK4/CDK6
- CKS1B/CKS2/119039077 [CKS1] -> the complex of SKP2 + SKP1/CUL1/RBX1
- the complex of SKP2 + SKP1/CUL1/RBX1 -| CDKN1B
- CDKN1B -| the complex of CDK2 + CCNE2/CCNE1
- the complex of CDK2 + CCNE2/CCNE1 phosphorylates RB1
- AGT -> BDKRB1 group
- IL2 group (IL2, IL3, IL4, IL5, IL6, IL7, IL12A, IL12B, IL13, IL15, IL23A, EPO, IFNG, 119045866 [IFNA], 119045867 [IFNA], 119049818 [IFNA], 119056303 [IFNA], 119058844 [IFNA], 128626047 [IFNA]) -> IL2RA group (IL2RA, IL2RB, IL2RG, IL3RA, CSF2RB, IL5RA, IL6R, IL6ST, IL7R, IL12RB1, IL12RB2, IL13RA1, IL15RA, IL23R, EPOR, IFNAR1, IFNAR2, IFNGR1, IFNGR2, 119055092 [IL4R])
- IL2RA group -> JAK1/JAK2/JAK3
- JAK1/JAK2/JAK3 -> STAT3; STAT1; STAT5B/119052172 [STAT5A]; STAT2/STAT4/STAT6 (phosphorylation)
- STAT3 => VEGFA group
- STAT1 => VEGFA group
- TGFA -> EGFR
- EGFR -> PIK3CA group; JAK1/JAK2/JAK3; PLCG1/PLCG2
- PLCG1/PLCG2 -> Diacylglycerol; Calcium cation
- PRKCA/PRKCB/PRKCG -> ARAF/BRAF/RAF1; ELK1
- PRKCA/PRKCB/PRKCG ..> KRAS/HRAS/NRAS
- Calcium cation -> PRKCA/PRKCB/PRKCG; CALM1 group (CALM1, CALML6, CALM3, CALML4, CALML3, CALM2, 119035940 [CALM], 119053333 [CALM], 119056493 [CALM], 119057312 [CALM])
- CALM1 group -> CAMK2D group (CAMK2D, CAMK2G, CAMK2B, CAMK2A)
- CAMK2D group -> KRAS/HRAS/NRAS (indirect effect)
- PDGFA/PDGFB -> PDGFRA/PDGFRB
- PDGFRA/PDGFRB -> PLCG1/PLCG2; GRB2; PIK3CA group
- IGF1/IGF2 -> IGF1R
- IGF1R -> PLCG1/PLCG2; GRB2; PIK3CA group
- KITLG -> KIT
- KIT -> PIK3CA group; GRB2
- FLT3LG -> FLT3
- FLT3 -> PIK3CA group; GRB2
- EGF -> EGFR
- ERBB2 -> PIK3CA group; JAK1/JAK2/JAK3
- EML4/ALK -> JAK1/JAK2/JAK3; PIK3CA group
- EML4/ALK -> KRAS/HRAS/NRAS (indirect effect)
- RASSF5 --- RASSF1
- HGF -> MET
- MET -> GRB2
- FGF1 group (FGF1, FGF2, FGF18, FGF20, FGF16, FGF3, FGF4, FGF22, FGF10, FGF17, FGF6, FGF9, FGF5, FGF7, FGF8, FGF19, FGF21, FGF23) -> FGFR1 group (FGFR1, FGFR2, FGFR3, FGFR4)
- FGFR1 group -> GRB2
- NTRK1 group (NTRK1, TPM3, TPR, TFG) ..> KRAS/HRAS/NRAS
- RET/CCDC6/NCOA4 ..> KRAS/HRAS/NRAS
- RASSF1 -/- KRAS/HRAS/NRAS
- DAPK2/DAPK1/DAPK3 -/- MAPK3/MAPK1
- PAX8/PPARG --- RXRA/RXRB/RXRG
- Estradiol-17beta --- the complex of NCOA1/NCOA3 + FOS/JUN/SP1 + ESR1/ESR2/119057914 [ESR1]
- the complex of NCOA1/NCOA3 + FOS/JUN/SP1 + ESR1/ESR2/119057914 [ESR1] => CCND1; MYC; PPARD
- ZBTB16/RARA => JUP; CCNA2/CCNA1
- JUP => PPARD; MYC; CCND1
- JUP --- TCF7 group
- PML/RARA -| SPI1
- PML/RARA => JUP; CCNA2/CCNA1
- SPI1 -/- CSF3R; CSF2RA/119045499 [CSF2RA]; CSF1R
- RUNX1/RUNX1T1 -| SPI1; CEBPA
- RUNX1/RUNX1T1 => JUP
- RUNX1/RUNX1T1 -/- CSF1R
- CEBPA -/- CSF3R; IL6; E2F1/E2F2/E2F3; MYC
- RUNX1 -/- CSF1R
- EML4/ALK -> PLCG1/PLCG2
- Retinoate/9-cis-Retinoic acid -/- the complex of RARB + RXRA/RXRB/RXRG
- Estradiol-17beta --- ESR1/ESR2/119057914 [ESR1]

Genes
- WNT2B (119054571): protein Wnt-2b isoform X1 [K00182]
- WNT2 (119059356): protein Wnt-2 isoform X1 [K00182]
- WNT3A (119045688): protein Wnt-3a [K00312]
- WNT3 (119062573): proto-oncogene Wnt-3 [K00312]
- NQO1 (119061942): NAD(P)H dehydrogenase [quinone] 1 [K00355; EC 1.6.5.2]
- WNT4 (119042246): protein Wnt-4 [K00408]
- WNT5B (119045185): protein Wnt-5b isoform X1 [K00444]
- WNT5A (119047017): protein Wnt-5a isoform X1 [K00444]
- WNT6 (119056890): protein Wnt-6 [K00445]
- HMOX1 (119060410): heme oxygenase 1 [K00510; EC 1.14.14.18]
- 119045529: protein Wnt-7b-like [K00572]
- WNT7B (119060582): protein Wnt-7b isoform X1 [K00572]
- WNT7A (119065458): protein Wnt-7a [K00572]
- WNT8A (119051097): protein Wnt-8a [K00714]
- WNT8B (119059697): protein Wnt-8b [K00714]
- MGST2 (119034965): microsomal glutathione S-transferase 2 isoform X1 [K00799; EC 2.5.1.18]
- 119038198: protein IN2-1 homolog B [K00799; EC 2.5.1.18]
- 119038509: glutathione S-transferase 1-1-like [K00799; EC 2.5.1.18]
- 119039311: probable glutathione S-transferase GSTU6 [K00799; EC 2.5.1.18]
- 119041343: probable glutathione S-transferase GSTF1 [K00799; EC 2.5.1.18]
- 119041344: probable glutathione S-transferase GSTF1 [K00799; EC 2.5.1.18]
- MGST1 (119042793): microsomal glutathione S-transferase 1 [K00799; EC 2.5.1.18]
- 119042872: probable glutathione S-transferase GSTU6 [K00799; EC 2.5.1.18]
- 119043286: glutathione transferase GST 23-like [K00799; EC 2.5.1.18]
- 119044181: glutathione S-transferase 3-like [K00799; EC 2.5.1.18]
- 119054553: glutathione S-transferase Mu 1-like [K00799; EC 2.5.1.18]
- GSTM4 (119054555): glutathione S-transferase Mu 4 [K00799; EC 2.5.1.18]
- GSTM3 (119054565): glutathione S-transferase Mu 3 [K00799; EC 2.5.1.18]
- 119055852: probable glutathione S-transferase GSTU6 [K00799; EC 2.5.1.18]
- 119059001: glutathione S-transferase theta-3-like [K00799; EC 2.5.1.18]
- 119059190: LOW QUALITY PROTEIN: glutathione S-transferase theta-1-like [K00799; EC 2.5.1.18]
- 119059191: glutathione S-transferase theta-4 [K00799; EC 2.5.1.18]
- 119059193: glutathione S-transferase theta-3-like [K00799; EC 2.5.1.18]
- 119059228: glutathione S-transferase theta-2B-like [K00799; EC 2.5.1.18]
- 119059627: glutathione S-transferase omega-2 [K00799; EC 2.5.1.18]
- GSTO1 (119059706): glutathione S-transferase omega-1 [K00799; EC 2.5.1.18]
- GSTA4 (119059742): glutathione S-transferase A4 [K00799; EC 2.5.1.18]
- 119059743: glutathione S-transferase alpha-4 [K00799; EC 2.5.1.18]
- 119059745: glutathione S-transferase A2 [K00799; EC 2.5.1.18]
- 119059996: probable glutathione S-transferase GSTU1 [K00799; EC 2.5.1.18]
- 119062912: microsomal glutathione S-transferase 3-like [K00799; EC 2.5.1.18]
- MGST3 (119065408): microsomal glutathione S-transferase 3 [K00799; EC 2.5.1.18]
- PIK3CA (119043036): phosphatidylinositol 4,5-bisphosphate 3-kinase catalytic subunit alpha isoform [K00922; EC 2.7.1.153]
- PIK3CB (119044861): phosphatidylinositol 4,5-bisphosphate 3-kinase catalytic subunit beta isoform isoform X1 [K00922; EC 2.7.1.153]
- PIK3CD (119064089): phosphatidylinositol 4,5-bisphosphate 3-kinase catalytic subunit delta isoform isoform X1 [K00922; EC 2.7.1.153]
- WNT9A (119045703): protein Wnt-9a isoform X1 [K01064]
- WNT9B (119062668): protein Wnt-9b [K01064]
- PTEN (119057730): phosphatidylinositol 3,4,5-trisphosphate 3-phosphatase and dual-specificity protein phosphatase PTEN [K01110; EC 3.1.3.16, 3.1.3.48, 3.1.3.67]
- 119039312: phospholipase D alpha 1 [K01115; EC 3.1.4.4]
- PLD2 (119043204): phospholipase D2 [K01115; EC 3.1.4.4]
- PLD1 (119043442): phospholipase D1 isoform X1 [K01115; EC 3.1.4.4]
- PLCG1 (119063199): 1-phosphatidylinositol 4,5-bisphosphate phosphodiesterase gamma-1 isoform X3 [K01116; EC 3.1.4.11]
- F2 (119064411): prothrombin [K01313; EC 3.4.21.5]
- WNT10B (119042216): protein Wnt-10b [K01357]
- WNT10A (119056889): protein Wnt-10a [K01357]
- WNT11 (119038953): protein Wnt-11 [K01384]
- MMP1 (119054054): interstitial collagenase [K01388; EC 3.4.24.7]
- MMP2 (119046441): 72 kDa type IV collagenase [K01398; EC 3.4.24.24]
- MMP9 (119063184): matrix metalloproteinase-9 [K01403; EC 3.4.24.35]
- WNT16 (119045059): protein Wnt-16 [K01558]
- FH (119035952): fumarate hydratase, mitochondrial isoform X1 [K01679; EC 4.2.1.2]
- APAF1 (119060513): apoptotic protease-activating factor 1 isoform X1 [K02084]
- APC2 (119043997): adenomatous polyposis coli protein 2 [K02085]
- APC (119065104): adenomatous polyposis coli protein isoform X4 [K02085]
- CDK4 (119065244): cyclin-dependent kinase 4 [K02089; EC 2.7.11.22]
- CDK6 (119042716): cyclin-dependent kinase 6 [K02091; EC 2.7.11.22]
- CTNNB1 (119051448): catenin beta-1 [K02105]
- AXIN1 (119058201): axin-1 isoform X1 [K02157]
- BAD (119045448): bcl2-associated agonist of cell death isoform X1 [K02158]
- BAX (119037607): apoptosis regulator BAX isoform X1 [K02159]
- BCL2 (119057575): apoptosis regulator Bcl-2 isoform X1 [K02161]
- 119035940: calmodulin-2/4 [K02183]
- CALM1 (119037894): calmodulin-1 [K02183]
- CALML6 (119050509): calmodulin-like protein 6 [K02183]
- 119053333: calmodulin-2/4 [K02183]
- 119056493: calmodulin-A-like [K02183]
- CALM3 (119056633): calmodulin-3 [K02183]
- CALML4 (119057111): calmodulin-like protein 4 isoform X4 [K02183]
- 119057312: calmodulin-alpha-like [K02183]
- CALML3 (119057735): calmodulin-like protein 3 [K02183]
- CALM2 (119060885): calmodulin-2 [K02183]
- CASP3 (119036917): caspase-3 [K02187; EC 3.4.22.56]
- CDK2 (119048545): cyclin-dependent kinase 2 isoform X1 [K02206; EC 2.7.11.22]
- 119039077: cyclin-dependent kinase regulatory subunit CKS1 [K02219]
- CKS1B (119061764): cyclin-dependent kinase regulatory subunit CKS1 [K02219]
- CKS2 (119063421): cyclin-dependent kinase regulatory subunit CKS1 [K02219]
- FZD2 (119061600): frizzled-2 [K02235]
- FZD3 (119053028): frizzled-3 [K02329]
- DVL2 (119037135): segment polarity protein dishevelled homolog DVL-2 isoform X1 [K02353]
- DVL1 (119050532): segment polarity protein dishevelled homolog DVL-1 isoform X1 [K02353]
- DVL3 (119056435): segment polarity protein dishevelled homolog DVL-3 isoform X1 [K02353]
- FZD4 (119047391): frizzled-4 isoform X1 [K02354]
- FADD (119041863): FAS-associated death domain protein [K02373]
- FZD8 (119064203): frizzled-8 [K02375]
- FZD5 (119064337): frizzled-5 [K02375]
- FZD6 (119040403): frizzled-6 isoform X1 [K02376]
- FZD1 (119042725): frizzled-1 isoform X1 [K02432]
- FZD7 (119055279): frizzled-7 [K02432]
- NFKB1 (119057921): nuclear factor NF-kappa-B p105 subunit isoform X1 [K02580]
- NOTCH1 (119036055): Notch 1 [K02599]
- TCF7 (119037608): transcription factor 7 isoform X1 [K02620]
- PIK3R2 (119046830): phosphatidylinositol 3-kinase regulatory subunit beta [K02649]
- PIK3R3 (119052227): phosphatidylinositol 3-kinase regulatory subunit gamma isoform X1 [K02649]
- PIK3R1 (119053288): phosphatidylinositol 3-kinase regulatory subunit alpha isoform X1 [K02649]
- PRKCA (119036326): protein kinase C alpha type [K02677; EC 2.7.11.13]
- ETS1 (119041083): C-ets-1 [K02678]
- HRAS (119062206): GTPase HRas isoform X1 [K02833]
- FZD9 (119056364): frizzled-9 [K02842]
- FZD10 (119060771): frizzled-10 [K02842]
- LRP5 (119041808): low-density lipoprotein receptor-related protein 5 [K03068]
- LRP6 (119063469): low-density lipoprotein receptor-related protein 6 [K03068]
- FRAT1 (119044523): proto-oncogene FRAT1 [K03069]
- GSK3B (119059198): glycogen synthase kinase-3 beta isoform X1 [K03083; EC 2.7.11.26]
- SKP1 (119037619): S-phase kinase-associated protein 1 [K03094]
- 119044524: GSK-3-binding protein FRAT2-like [K03096]
- SOS1 (119052051): son of sevenless homolog 1 isoform X1 [K03099]
- SOS2 (119056966): son of sevenless homolog 2 isoform X1 [K03099]
- TRAF1 (119035933): TNF receptor-associated factor 1 [K03172]
- TRAF2 (119036073): TNF receptor-associated factor 2 isoform X1 [K03173; EC 2.3.2.27]
- TRAF3 (119037870): TNF receptor-associated factor 3 isoform X1 [K03174]
- TRAF6 (119036455): TNF receptor-associated factor 6 [K03175; EC 2.3.2.27]
- NTRK1 (119039739): high affinity nerve growth factor receptor [K03176; EC 2.7.10.1]
- WNT1 (119041907): proto-oncogene Wnt-1 [K03209]
- CUL1 (119051030): cullin-1 [K03347]
- POLK (119048164): DNA polymerase kappa [K03511; EC 2.7.7.7]
- RBX1 (119060371): E3 ubiquitin-protein ligase RBX1 [K03868; EC 2.3.2.32]
- CUL2 (119038940): cullin-2 [K03870]
- 119038335: von Hippel-Lindau disease tumor suppressor [K03871]
- 119041442: von Hippel-Lindau disease tumor suppressor-like [K03871]
- VHL (119058834): von Hippel-Lindau disease tumor suppressor-like [K03871]
- ELOC (119053416): elongin-C [K03872]
- ELOB (119058208): elongin-B [K03873]
- SKP2 (119037019): S-phase kinase-associated protein 2 isoform X1 [K03875]
- 119047624: kininogen [K03898]
- 128626265: kininogen [K03898]
- F2R (119048157): proteinase-activated receptor 1 [K03914]
- BDKRB1 (119037951): B1 bradykinin receptor [K03915]
- BDKRB2 (119037962): B2 bradykinin receptor [K03916]
- HSP90AA1 (119037939): heat shock protein HSP 90-alpha [K04079]
- 119041136: LOW QUALITY PROTEIN: putative heat shock protein HSP 90-beta-3 [K04079]
- 119046156: heat shock protein 90-5, chloroplastic-like [K04079]
- HSP90AB1 (119047198): heat shock protein HSP 90-beta [K04079]
- 119047665: heat shock protein 81-1 [K04079]
- 119061428: endoplasmin homolog [K04079]
- AGTR1 (119055972): type-1 angiotensin II receptor [K04166]
- CXCR4 (119049942): C-X-C chemokine receptor type 4 [K04189]
- EDNRA (119061713): endothelin-1 receptor [K04197]
- EDNRB (119055905): endothelin receptor type B [K04198]
- F2RL3 (119046869): proteinase-activated receptor 4 isoform X1 [K04236]
- GIPC1 (119049696): prostaglandin E2 receptor EP1 subtype isoform X1 [K04258]
- PTGER1 (128625748): prostaglandin E2 receptor EP1 subtype isoform X1 [K04258]
- PTGER2 (119057016): prostaglandin E2 receptor EP2 subtype [K04259]
- PTGER3 (119045309): prostaglandin E2 receptor EP3 subtype isoform X1 [K04260]
- PTGER4 (119044254): prostaglandin E2 receptor EP4 subtype [K04261]
- LPAR6 (119054194): lysophosphatidic acid receptor 6 [K04273]
- LPAR4 (119039478): lysophosphatidic acid receptor 4 [K04275]
- LPAR1 (119054717): lysophosphatidic acid receptor 1 [K04289]
- LPAR2 (119054785): lysophosphatidic acid receptor 2 [K04291]
- LPAR3 (119062890): lysophosphatidic acid receptor 3 [K04294]
- PRKACA (119049690): cAMP-dependent protein kinase catalytic subunit alpha [K04345; EC 2.7.11.11]
- PRKACB (119062886): cAMP-dependent protein kinase catalytic subunit beta isoform X1 [K04345; EC 2.7.11.11]
- 119037188: guanine nucleotide-binding protein subunit alpha-12-like [K04346]
- GNA12 (119043796): guanine nucleotide-binding protein subunit alpha-12 isoform X1 [K04346]
- GNG12 (119049326): guanine nucleotide-binding protein G(I)/G(S)/G(O) subunit gamma-12 [K04347]
- 119049544: putative guanine nucleotide-binding protein G(I)/G(S)/G(O) subunit gamma-14 [K04347]
- 119049645: putative guanine nucleotide-binding protein G(I)/G(S)/G(O) subunit gamma-14 [K04347]
- GNG14 (119049646): putative guanine nucleotide-binding protein G(I)/G(S)/G(O) subunit gamma-14 isoform X1 [K04347]
- RASGRP1 (119048185): RAS guanyl-releasing protein 1 [K04350]
- EGF (119057431): pro-epidermal growth factor isoform X1 [K04357]
- FGF18 (119036213): fibroblast growth factor 18 [K04358]
- FGF20 (119036918): fibroblast growth factor 20 [K04358]
- FGF16 (119039457): fibroblast growth factor 16 [K04358]
- FGF3 (119041822): fibroblast growth factor 3 [K04358]
- FGF4 (119041829): fibroblast growth factor 4 [K04358]
- FGF22 (119044632): LOW QUALITY PROTEIN: fibroblast growth factor 22 [K04358]
- FGF10 (119049154): fibroblast growth factor 10 [K04358]
- FGF17 (119054793): fibroblast growth factor 17 isoform X1 [K04358]
- FGF6 (119054857): fibroblast growth factor 6 [K04358]
- FGF9 (119056409): fibroblast growth factor 9 [K04358]
- FGF5 (119056920): fibroblast growth factor 5 [K04358]
- FGF7 (119057632): fibroblast growth factor 7 [K04358]
- FGF8 (119059701): fibroblast growth factor 8 isoform X1 [K04358]
- PDGFA (119043762): platelet-derived growth factor subunit A isoform X2 [K04359]
- EGFR (119057339): epidermal growth factor receptor isoform X1 [K04361; EC 2.7.10.1]
- FGFR1 (119065040): fibroblast growth factor receptor 1 isoform X1 [K04362; EC 2.7.10.1]
- PDGFRA (119054288): platelet-derived growth factor receptor alpha isoform X1 [K04363; EC 2.7.10.1]
- GRB2 (119058521): growth factor receptor-bound protein 2 [K04364]
- BRAF (119044502): serine/threonine-protein kinase B-raf isoform X1 [K04365; EC 2.7.11.1]
- RAF1 (119044815): RAF proto-oncogene serine/threonine-protein kinase [K04366; EC 2.7.11.1]
- MAP2K1 (119057101): dual specificity mitogen-activated protein kinase kinase 1 [K04368; EC 2.7.12.2]
- MAP2K2 (119063754): dual specificity mitogen-activated protein kinase kinase 2 [K04369; EC 2.7.12.2]
- MAPK3 (119040930): mitogen-activated protein kinase 3 [K04371; EC 2.7.11.24]
- MAPK1 (119059157): mitogen-activated protein kinase 1 [K04371; EC 2.7.11.24]
- ELK1 (119060124): ETS domain-containing protein Elk-1 [K04375]
- MYC (119064823): myc proto-oncogene protein [K04377]
- FOS (119049259): protein c-Fos [K04379]
- AXIN2 (119036305): axin-2 isoform X1 [K04385]
- TGFBR2 (119039725): TGF-beta receptor type-2 isoform X1 [K04388; EC 2.7.11.30]
- FASLG (119065454): tumor necrosis factor ligand superfamily member 6 [K04389]
- FAS (119057762): tumor necrosis factor receptor superfamily member 6 isoform X1 [K04390]
- RAC1 (119041500): ras-related C3 botulinum toxin substrate 1 [K04392]
- 119051762: rho-related BTB domain-containing protein 1-like [K04392]
- CDC42 (119042192): cell division control protein 42 homolog isoform X1 [K04393]
- CASP7 (119040063): caspase-7 isoform X1 [K04397; EC 3.4.22.60]
- 119055055: caspase-8-like [K04397; EC 3.4.22.60]
- CASP8 (119065511): caspase-8 [K04398; EC 3.4.22.61]
- CASP9 (119049966): caspase-9 [K04399; EC 3.4.22.62]
- GADD45B (119043594): growth arrest and DNA damage-inducible protein GADD45 beta [K04402]
- GADD45A (119049327): growth arrest and DNA damage-inducible protein GADD45 alpha [K04402]
- GADD45G (119063423): growth arrest and DNA damage-inducible protein GADD45 gamma [K04402]
- STK4 (119063192): serine/threonine-protein kinase 4 [K04411]
- CRKL (119038902): crk-like protein [K04438]
- CRK (119040664): adapter molecule crk isoform X1 [K04438]
- MAPK9 (119042614): mitogen-activated protein kinase 9 isoform X1 [K04440; EC 2.7.11.24]
- MAPK8 (119046845): mitogen-activated protein kinase 8 isoform X1 [K04440; EC 2.7.11.24]
- MAPK10 (119062834): mitogen-activated protein kinase 10 isoform X2 [K04440; EC 2.7.11.24]
- RPS6KA5 (119037984): ribosomal protein S6 kinase alpha-5 isoform X1 [K04445; EC 2.7.11.1]
- JAK2 (119048039): tyrosine-protein kinase JAK2 isoform X1 [K04447; EC 2.7.10.2]
- JUN (119051654): transcription factor Jun [K04448]
- TP53 (119053542): cellular tumor antigen p53 [K04451]
- 119059042: cellular tumor antigen p53-like [K04451]
- MAX (119034798): protein max isoform X1 [K04453]
- AKT2 (119040479): RAC-beta serine/threonine-protein kinase [K04456; EC 2.7.11.1]
- AKT3 (119053408): RAC-gamma serine/threonine-protein kinase [K04456; EC 2.7.11.1]
- AKT1 (119063115): RAC-alpha serine/threonine-protein kinase [K04456; EC 2.7.11.1]
- MECOM (119043606): histone-lysine N-methyltransferase MECOM isoform X1 [K04462; EC 2.1.1.367]

The pathway described above: Pathways in cancer - Artibeus jamaicensis (Jamaican fruit-eating bat)
KEGG pathway ajm05200
Class: Human Diseases > Cancer: overview
